Pathway: Retinol metabolism - Pempheris klunzingeri
KEGG pathway pklu00830
Organism: Pempheris klunzingeri (Eukaryotes > Animals > Fishes > other Teleostei)
Derived from the reference map by orthology, which does not show that the pathway is active here.
Only part of this genome's gene assignments is listed here.
Class: Metabolism > Metabolism of cofactors and vitamins

Reactions:
beta-Carotene => Retinal. beta-Carotene + Oxygen <=> 2 Retinal (R00032, EC 1.13.11.63). Catalysed by beta-carotene 15,15'-dioxygenase: bco1 (139221008), bco1l (139223926).
Retinal => Retinoate. Retinal + NAD+ + H2O <=> Retinoate + NADH + H+ (R02123, EC 1.2.1.36). Catalysed by retinal dehydrogenase: aldh1a2 (139198848), 139204523, aldh1a3 (139214685).
Retinoate => all-trans-Retinoyl-beta-glucuronide. Retinoate + UDP-glucuronate <=> all-trans-Retinoyl-beta-glucuronide + UDP (R02902, EC 2.4.1.17). Catalysed by glucuronosyltransferase: 139208240, 139213999.
Retinoate => all-trans-18-Hydroxyretinoic acid. Retinoate + [Reduced NADPH---hemoprotein reductase] + Oxygen <=> all-trans-18-Hydroxyretinoic acid + [Oxidized NADPH---hemoprotein reductase] + H2O (R08390, EC 1.14.14.-). Catalysed by cytochrome P450 family 26 subfamily A: cyp26a1 (139219674); cytochrome P450 family 26 subfamily B: cyp26b1 (139222695); cytochrome P450 family 26 subfamily C: cyp26c1 (139210914).
Retinoate => all-trans-4-Hydroxyretinoic acid. Retinoate + [Reduced NADPH---hemoprotein reductase] + Oxygen <=> all-trans-4-Hydroxyretinoic acid + [Oxidized NADPH---hemoprotein reductase] + H2O (R08392, EC 1.14.14.-). Catalysed by cytochrome P450 family 26 subfamily A: cyp26a1; cytochrome P450 family 26 subfamily B: cyp26b1; cytochrome P450 family 26 subfamily C: cyp26c1.
Retinal => Retinoate. Retinal + Oxygen + H2O <=> Retinoate + Hydrogen peroxide (R02125, EC 1.2.3.1). Catalysed by aldehyde oxidase: aox6 (139223650).
11-cis-Retinal <=> 11-cis-Retinol. 11-cis-Retinol + NAD+ <=> 11-cis-Retinal + NADH + H+ (R03048, EC 1.1.1.-). Catalysed by retinol dehydrogenase 10: rdh20 (139211562), 139217117, rdh10a (139220795).
11-cis-Retinol => 11-cis-Retinyl palmitate. Palmitoyl-CoA + 11-cis-Retinol <=> CoA + 11-cis-Retinyl palmitate (R08381, EC 2.3.1.76). Catalysed by diacylglycerol O-acyltransferase 1: 139201310, dgat1b (139205007), dgat1a (139215259).
11-cis-Retinal <=> 11-cis-Retinol. 11-cis-Retinol + NADP+ <=> 11-cis-Retinal + NADPH + H+ (R08380, EC 1.1.1.-). Catalysed by retinol dehydrogenase 10: rdh20, 139217117, rdh10a.
9-cis-Retinal => 9-cis-Retinoic acid. 9-cis-Retinal + Oxygen + H2O <=> 9-cis-Retinoic acid + Hydrogen peroxide (R08384, EC 1.2.3.1). Catalysed by aldehyde oxidase: aox6.
9-cis-Retinal => 9-cis-Retinoic acid. 9-cis-Retinal + NAD+ + H2O <=> 9-cis-Retinoic acid + NADH + H+ (R08385, EC 1.2.1.36). Catalysed by retinal dehydrogenase: aldh1a2, 139204523, aldh1a3.
9-cis-Retinol <=> 9-cis-Retinal. 9-cis-Retinol + NADP+ <=> 9-cis-Retinal + NADPH + H+ (R08383, EC 1.1.1.-). Catalysed by dehydrogenase/reductase SDR family member 4: dhrs4 (139222636).
Retinol <=> Retinal. Retinol + NAD+ <=> Retinal + NADH + H+ (R02124, EC 1.1.1.105). Catalysed by dehydrogenase/reductase SDR family member 7C: dhrs7ca (139216994), dhrs7cb (139220130).
Retinol => Retinyl ester. Acyl-CoA + Retinol <=> CoA + Retinyl ester (R02366, EC 2.3.1.76). Catalysed by diacylglycerol O-acyltransferase 1: 139201310, dgat1b, dgat1a.
Retinyl ester => Retinol. Retinyl palmitate + H2O <=> Retinol + Hexadecanoic acid (R02368, EC 3.1.1.-). Catalysed by patatin-like phospholipase domain-containing protein 4: pnpla4 (139223817).
Retinol <=> Retinyl palmitate. Palmitoyl-CoA + Retinol <=> CoA + Retinyl palmitate (R02367, EC 2.3.1.76). Catalysed by diacylglycerol O-acyltransferase 1: 139201310, dgat1b, dgat1a.
Retinol => all-trans-13,14-Dihydroretinol. all-trans-13,14-Dihydroretinol + Acceptor <=> Retinol + Reduced acceptor (R07163, EC 1.3.99.23). Catalysed by all-trans-retinol 13,14-reductase: 139217099, retsat.2 (139217238), 139220113.
Retinol <=> Retinal. Retinol + NADP+ <=> Retinal + NADPH + H+ (R08379, EC 1.1.1.-). Catalysed by dehydrogenase/reductase SDR family member 4: dhrs4; retinol dehydrogenase 10: rdh20, 139217117, rdh10a.
Retinyl ester => 11-cis-Retinol. Retinyl ester + H2O <=> 11-cis-Retinol + Fatty acid (R08388, EC 3.1.1.64). Catalysed by retinoid isomerohydrolase / lutein isomerase: 139202544, rpe65a (139214578).
Retinol => all-trans-3,4-Didehydroretinol. Retinol + 2 Reduced adrenal ferredoxin + 2 H+ + Oxygen <=> all-trans-3,4-Didehydroretinol + 2 Oxidized adrenal ferredoxin + 2 H2O (R11952, EC 1.14.19.53). Catalysed by all-trans-retinol 3,4-desaturase: cyp27c1 (139201427).
